# Homologous recombination - Tsukamurella paurometabola
KEGG pathway tpr03440
Organism: Tsukamurella paurometabola (Prokaryotes > Bacteria > Actinomycetota > Tsukamurella)
The steps and any description are KEGG's general ones. This genome's genes are matched to them by orthology.
Class: Genetic Information Processing > Replication and repair

Homologous recombination (HR) is essential for the accurate repair of DNA double-strand breaks (DSBs), potentially lethal lesions. HR takes place in the late S-G2 phase of the cell cycle and involves the generation of a single-stranded region of DNA, followed by strand invasion, formation of a Holliday junction, DNA synthesis using the intact strand as a template, branch migration and resolution. It is investigated that RecA/Rad51 family proteins play a central role. The breast cancer susceptibility protein Brca2 and the RecQ helicase BLM (Bloom syndrome mutated) are tumor suppressors that maintain genome integrity, at least in part, through HR.

Genes
- Tpau_1738: polyribonucleotide nucleotidyltransferase [K00962; EC 2.7.7.8]
- Tpau_1934: crossover junction endodeoxyribonuclease RuvC [K01159; EC 3.1.21.10]
- Tpau_4164: replicative DNA helicase [K02314; EC 5.6.2.3]
- Tpau_2739: DNA primase [K02316; EC 2.7.7.101]
- Tpau_2445: DNA polymerase I [K02335; EC 2.7.7.7]
- Tpau_2620: DNA polymerase III, alpha subunit [K02337; EC 2.7.7.7]
- Tpau_0003: DNA polymerase III, beta subunit [K02338; EC 2.7.7.7]
- Tpau_2801: DNA polymerase III delta [K02340; EC 2.7.7.7]
- Tpau_3874: DNA polymerase III, delta prime subunit [K02341; EC 2.7.7.7]
- Tpau_2686: DNA polymerase III, epsilon subunit [K02342; EC 2.7.7.7]
- Tpau_4016: DNA polymerase III, subunits gamma and tau [K02343; EC 2.7.7.7]
- Tpau_1935: holliday junction DNA helicase RuvA [K03550]
- Tpau_1936: Holliday junction DNA helicase RuvB [K03551; EC 5.6.2.4]
- Tpau_1785: recombination protein RecA [K03553]
- Tpau_1786: regulatory protein [K03565]
- Tpau_2294: exodeoxyribonuclease V, alpha subunit [K03581; EC 3.1.11.5]
- Tpau_2295: Exodeoxyribonuclease V [K03582; EC 3.1.11.5]
- Tpau_2296: exodeoxyribonuclease V, gamma subunit [K03583; EC 3.1.11.5]
- Tpau_2757: DNA repair protein RecO (recombination protein O) [K03584]
- Tpau_0005: DNA replication and repair protein RecF [K03629]
- Tpau_2381: DNA repair protein RecN (Recombination protein N) [K03631]
- Tpau_1940: DEAD/DEAH box helicase domain protein [K03654; EC 5.6.2.4]
- Tpau_2833: DEAD/DEAH box helicase domain protein [K03655; EC 5.6.2.4]
- Tpau_1132: UvrD/REP helicase [K03657; EC 5.6.2.4]
- Tpau_3046: UvrD/REP helicase [K03657; EC 5.6.2.4]
- Tpau_3327: ATP-dependent DNA helicase PcrA [K03657; EC 5.6.2.4]
- Tpau_2574: primosomal protein N' [K04066; EC 5.6.2.4]
- Tpau_4008: recombination protein RecR [K06187]
